Pathway: Alanine, aspartate and glutamate metabolism - Corynebacterium macginleyi
KEGG pathway cmf00250
Organism: Corynebacterium macginleyi (Prokaryotes > Bacteria > Actinomycetota > Corynebacterium)
The steps and any description are KEGG's general ones. This genome's genes are matched to them by orthology.
Class: Metabolism > Amino acid metabolism

Reactions
* Succinate semialdehyde => Succinate. Succinate semialdehyde + NAD+ + H2O <=> Succinate + NADH + H+ (R00713, EC 1.2.1.16). Catalysed by succinate-semialdehyde dehydrogenase / glutarate-semialdehyde dehydrogenase: GWO64_003725, GWO64_011755.
* Succinate semialdehyde => Succinate. Succinate semialdehyde + NADP+ + H2O <=> Succinate + NADPH + H+ (R00714, EC 1.2.1.16, 1.2.1.79). Catalysed by succinate-semialdehyde dehydrogenase / glutarate-semialdehyde dehydrogenase: GWO64_003725, GWO64_011755.
* L-Glutamate <=> Ammonia + 2-Oxoglutarate. L-Glutamate + NADP+ + H2O <=> 2-Oxoglutarate + Ammonia + NADPH + H+ (R00248, EC 1.4.1.4). Catalysed by glutamate dehydrogenase (NADP+): gdhA (GWO64_004565).
* L-Glutamate => L-Glutamine. ATP + L-Glutamate + Ammonia <=> ADP + Orthophosphate + L-Glutamine (R00253, EC 6.3.1.2). Catalysed by glutamine synthetase: GWO64_003950, glnA (GWO64_004010).
* L-Glutamine => Ammonia + L-Glutamate. L-Glutamine + H2O <=> L-Glutamate + Ammonia (R00256, EC 3.5.1.2, 6.3.5.5). Catalysed by glutaminase: GWO64_002890; carbamoyl-phosphate synthase large subunit: carB (GWO64_005740); carbamoyl-phosphate synthase small subunit: carA (GWO64_005735); phosphoribosylformylglycinamidine synthase subunit PurQ / glutaminase: purQ (GWO64_010255).
* L-Glutamine => Carbamoyl phosphate. 2 ATP + L-Glutamine + HCO3- + H2O <=> 2 ADP + Orthophosphate + L-Glutamate + Carbamoyl phosphate (R00575, EC 6.3.5.5). Catalysed by carbamoyl-phosphate synthase large subunit: carB; carbamoyl-phosphate synthase small subunit: carA.
* L-Glutamine => D-Glucosamine 6-phosphate. L-Glutamine + D-Fructose 6-phosphate <=> L-Glutamate + D-Glucosamine 6-phosphate (R00768, EC 2.6.1.16). Catalysed by glutamine---fructose-6-phosphate transaminase (isomerizing): glmS (GWO64_002470).
* L-Glutamine => 5-Phosphoribosylamine. 5-Phosphoribosylamine + Diphosphate + L-Glutamate <=> L-Glutamine + 5-Phospho-alpha-D-ribose 1-diphosphate + H2O (R01072, EC 2.4.2.14). Catalysed by amidophosphoribosyltransferase: GWO64_010190.
* (S)-1-Pyrroline-5-carboxylate <=> L-Glutamate. (S)-1-Pyrroline-5-carboxylate + NAD+ + 2 H2O <=> L-Glutamate + NADH + H+ (R00707, EC 1.2.1.88). Catalysed by RHH-type transcriptional regulator, proline utilization regulon repressor / proline dehydrogenase / delta 1-pyrroline-5-carboxylate dehydrogenase: GWO64_010960.
* (S)-1-Pyrroline-5-carboxylate <=> L-Glutamate. (S)-1-Pyrroline-5-carboxylate + NADP+ + 2 H2O <=> L-Glutamate + NADPH + H+ (R00708, EC 1.2.1.88). Catalysed by RHH-type transcriptional regulator, proline utilization regulon repressor / proline dehydrogenase / delta 1-pyrroline-5-carboxylate dehydrogenase: GWO64_010960.
* L-Alanine <=> Pyruvate. L-Alanine + 2-Oxoglutarate <=> Pyruvate + L-Glutamate (R00258, EC 2.6.1.2). Catalysed by alanine-synthesizing transaminase: GWO64_011020.
* Pyruvate => L-Alanine. L-Alanine + NAD+ + H2O <=> Pyruvate + Ammonia + NADH + H+ (R00396, EC 1.4.1.1). Catalysed by alanine dehydrogenase: ald (GWO64_003125).
* L-Asparagine => L-Aspartate. L-Asparagine + H2O <=> L-Aspartate + Ammonia (R00485, EC 3.5.1.1). Catalysed by L-asparaginase: GWO64_004390, GWO64_010205.
* L-Aspartate => Fumarate. L-Aspartate <=> Fumarate + Ammonia (R00490, EC 4.3.1.1). Catalysed by aspartate ammonia-lyase: aspA (GWO64_006150).
* L-Aspartate <=> L-Asparagine. ATP + L-Aspartate + L-Glutamine + H2O <=> AMP + Diphosphate + L-Asparagine + L-Glutamate (R00578, EC 6.3.5.4). Catalysed by asparagine synthase (glutamine-hydrolysing): asnB (GWO64_004090).
* L-Aspartate => N6-(1,2-Dicarboxyethyl)-AMP. GTP + IMP + L-Aspartate <=> GDP + Orthophosphate + N6-(1,2-Dicarboxyethyl)-AMP (R01135, EC 6.3.4.4). Catalysed by adenylosuccinate synthase: GWO64_010805.
* N6-(1,2-Dicarboxyethyl)-AMP => Fumarate. N6-(1,2-Dicarboxyethyl)-AMP <=> Fumarate + AMP (R01083, EC 4.3.2.2). Catalysed by adenylosuccinate lyase: GWO64_010290.
* L-Aspartate => N-Carbamoyl-L-aspartate. Carbamoyl phosphate + L-Aspartate <=> Orthophosphate + N-Carbamoyl-L-aspartate (R01397, EC 2.1.3.2). Catalysed by aspartate carbamoyltransferase catalytic subunit: GWO64_005725.
* L-Aspartate => N-(L-Arginino)succinate. ATP + L-Citrulline + L-Aspartate <=> AMP + Diphosphate + N-(L-Arginino)succinate (R01954, EC 6.3.4.5). Catalysed by argininosuccinate synthase: GWO64_006605.
* N-(L-Arginino)succinate => Fumarate. N-(L-Arginino)succinate <=> Fumarate + L-Arginine (R01086, EC 4.3.2.1). Catalysed by argininosuccinate lyase: argH (GWO64_006600).
